L-proline degradation into L-glutamate in Aliivibrio wodanis

Class: Amino-acid degradation. Proteins placed by automatic annotation (unreviewed entries).

Sub-pathway: L-glutamate from L-proline
Step 2 of 2: L-glutamate gamma-semialdehyde dehydrogenase (EC 1.2.1.88); proline dehydrogenase (EC 1.5.5.2). Genes: putA (AWOD_II_0939, A0A090I748)
  L-glutamate 5-semialdehyde + NAD(+) + H2O = L-glutamate + NADH + 2 H(+) [RHEA:30235]
  L-proline + a quinone = (S)-1-pyrroline-5-carboxylate + a quinol + H(+) [RHEA:23784]
